Glycogen biosynthesis in Catenisphaera adipataccumulans

Class: Glycan biosynthesis. Proteins placed by automatic annotation (unreviewed entries).

Member: glucose-1-phosphate adenylyltransferase (EC 2.7.7.27). Genes: glgC (HNQ47_001660, A0A7W8FXE2)
  alpha-D-glucose 1-phosphate + ATP + H(+) = ADP-alpha-D-glucose + diphosphate [RHEA:12120]
Member: starch synthase (EC 2.4.1.21). Genes: glgA (HNQ47_001662, A0A7W8CXV9)
  [(1->4)-alpha-D-glucosyl](n) + ADP-alpha-D-glucose = [(1->4)-alpha-D-glucosyl](n+1) + ADP + H(+) [RHEA:18189]
Other members. Genes: HNQ47_000584 (A0A7W8CVX5), HNQ47_001418 (A0A7W8CXH6)
